Drug metabolism - other enzymes in Nocardia asiatica NBRC 100129
Subsystem of 1206721.4 (emmamglass/ProbioticsAndWomensHealth), a genome-scale metabolic model of Nocardia asiatica NBRC 100129. It holds 13 reactions and 18 genes.
The model file names no subsystems; reactions are grouped by the subsystem or pathway that their identifiers have in BiGG, VMH, KEGG or MetaCyc, so a group may be only a fragment of its pathway.
The model names genes by KEGG entries, such as msp:Mspyr1_03210. These are probably homologs, not this organism's own genes.

1. acetyl-CoA:acetylhydrazine N-acetyltransferase (rxn11778_c), EC 2.3.1.5
   Acetylhydrazine + Acetyl-CoA → Diacetylhydrazine + CoA  (cytosol)
   Genes: msp:Mspyr1_03210

2. acetyl-CoA: isoniazid N-acetyltransferase (rxn11776_c), EC 2.3.1.5
   Isoniazid + Acetyl-CoA → N-Acetylisoniazid + CoA  (cytosol)
   Genes: msp:Mspyr1_03210

3. 5'-deoxy-5-fluorouridine:phosphate deoxy-alpha-D-ribosyltransferase (rxn11750_c), EC 2.4.2.4
   5-FU + 5-Deoxyribose-1-phosphate → Doxifluridine + Phosphate  (cytosol)
   Genes: nbr:O3I_005410

4. 5'-deoxy-5-fluorocytidine aminohydrolase (rxn11749_c), EC 3.5.4.5
   5'-Deoxy-5-fluorocytidine + H2O + H+ ⇌ Doxifluridine + NH3  (cytosol)
   Genes: noz:DMB37_26405 or dau:Daud_2046

5. 5-fluorodeoxyuridine:phosphate deoxy-alpha-D-ribosyltransferase (rxn11758_c), EC 2.4.2.4
   deoxyribose-1-phosphate + 5-FU → Floxuridine + Phosphate  (cytosol)
   Genes: nbr:O3I_005410

6. ATP:5-fluorouridine 5'-phosphotransferase (rxn11760_c), EC 2.7.1.48
   5-Fluorouridine + ATP ⇌ 5-Fluorouridine monophosphate + ADP + H+  (cytosol)
   Genes: brr:C1N80_08300 or cez:CBP52_12980 or djj:COP05_03410

7. 6-Methylthiopurine 5'-Monophosphate Ribonucleotide:Diphosphate Phospho-D-Ribosyltransferase (rxn11766_c), EC 2.4.2.8
   6-Methylmercaptopurine + PRPP ⇌ 6-Methylthioinosine-5'-monophosphate + PPi + H+  (cytosol)
   Genes: nfa:NFA_3890

8. 6-Thioinosine 5'-Monophosphate:Diphosphate Phospho-D-Ribosyltransferase (rxn11765_c), EC 2.4.2.8
   Mercaptopurine + PRPP ⇌ 6-Thioinosine 5'-monophosphate + PPi + H+  (cytosol)
   Genes: nfa:NFA_3890

9. 6-thioinosine 5'-monophosphate:NAD+ oxidoreductase (rxn11768_c), EC 1.1.1.205
   6-Thioinosine 5'-monophosphate + H2O + NAD ⇌ 6-Thioxanthine 5'-monophosphate + NADH + H+  (cytosol)
   Genes: mig:Metig_1011 or thm:CL1_0803 or nfr:ERS450000_03219 or rrs:RoseRS_0697 or noz:DMB37_40235 or pth:PTH_0801 or ncy:NOCYR_0949

10. 6-Thioxanthine 5'-Monophosphate:L-Glutamine Amido-Ligase (Amp-Forming) (rxn11772_c), EC 6.3.5.2
   H2O + ATP + L-Glutamine + 6-Thioxanthine 5'-monophosphate ⇌ 6-Thioguanosine monophosphate + PPi + AMP + L-Glutamate + 3 H+  (cytosol)
   Genes: nfa:NFA_8970

11. 6-Thioguanosine Monophosphate:Diphosphate Phospho-D-Ribosyltransferase (rxn11773_c), EC 2.4.2.8
   Thioguanine + PRPP ⇌ 6-Thioguanosine monophosphate + PPi + H+  (cytosol)
   Genes: nfa:NFA_3890

12. 5,6-dihydro-5-fluorouracil amidohydrolase (rxn11755_c), EC 3.5.2.2
   5-Fluorodihydrouracil + H2O ⇌ 2-Fluoro-3-ureidopropionic acid + H+  (cytosol)
   Genes: nbr:O3I_026960

13. alpha-fluoro-beta-ureidopropionic acid amidohydrolase (rxn11756_c), EC 3.5.1.6
   2-Fluoro-3-ureidopropionic acid + H2O + 2 H+ → alpha-Fluoro-beta-alanine + CO2 + NH3  (cytosol)
   Genes: noz:DMB37_05855